Organism: Zea mays
Source: MapMan bin assignment (MapMan store resource 537)

Genes assigned to this bin (1):
- LOC100276366 (High-light-induced protein chloroplastic)

MapMan bin: Photosynthesis > photophosphorylation > photosystem II > assembly > HCF244-OHP assembly factor complex > component OHP1
Identifier: 1.1.1.3.7.2
Parent bin: Photosynthesis > photophosphorylation > photosystem II > assembly > HCF244-OHP assembly factor complex
